NADH dehydrogenase in Candidatus Desulforudis audaxviator MP104C

Genome GCF_000018425.1 (Clostridia); 5 of 15 orthologous groups present.

- NuoC, NADH:ubiquinone oxidoreductase 27 kD subunit (chain C) (COG0852; EC 7.1.1.2): DAUD_RS05550 (WP_012302198.1, 120 aa)
- NuoL, Membrane H+-translocase/NADH:ubiquinone oxidoreductase subunit 5 (chain L)/Multisubunit Na+/H+ antiporter, MnhA subunit (COG1009; EC 7.1.1.2): DAUD_RS05535 (WP_012302195.1, 653 aa), DAUD_RS10955 (WP_012303222.1, 554 aa)
- NuoI, Formate hydrogenlyase subunit 6/NADH:ubiquinone oxidoreductase 23 kD subunit (chain I) (COG1143; EC 7.1.1.2): DAUD_RS04025 (WP_012301903.1, 755 aa), DAUD_RS05560 (WP_012302200.1, 126 aa), DAUD_RS10275 (WP_012303090.1, 530 aa)
- NuoF, NADH:ubiquinone oxidoreductase, NADH-binding 51 kD subunit (chain F) (COG1894; EC 7.1.1.2): DAUD_RS00585 (WP_012301271.1, 656 aa), DAUD_RS00820 (WP_041570702.1, 99 aa), DAUD_RS06755 (WP_012302432.1, 572 aa), DAUD_RS09730 (WP_083756663.1, 566 aa), DAUD_RS12680 (WP_242647895.1, 108 aa)
- NuoE, NADH:ubiquinone oxidoreductase 24 kD subunit (chain E) (COG1905; EC 7.1.1.2): DAUD_RS06760 (WP_012302433.1, 155 aa), DAUD_RS09735 (WP_012302992.1, 184 aa), DAUD_RS11785 (WP_012301270.1, 377 aa)
Not found in this genome: NuoB (COG0377), NuoD (COG0649), NuoK (COG0713), NuoA (COG0838), NuoJ (COG0839), NuoH (COG1005), NuoN (COG1007), NuoM (COG1008), NuoG (COG1034), NDUFA12 (COG3761)
